A KEGG organism pathway
Organism: Gordonia jinghuaiqii (Prokaryotes > Bacteria > Actinomycetota > Gordonia)
The steps and any description are KEGG's general ones. This genome's genes are matched to them by orthology.

[Reactions]
  Penicillin => 6-Aminopenicillanate. Penicillin + H2O <=> Carboxylate + 6-Aminopenicillanate (R02170, EC 3.5.1.11). Catalysed by penicillin G amidase: H1R19_02635.
  Penicillin => Penicilloic acid. Penicillin + H2O <=> Penicilloic acid (R06363, EC 3.5.2.6). Catalysed by beta-lactamase class A: H1R19_01650.

Name of this pathway: Penicillin and cephalosporin biosynthesis - Gordonia jinghuaiqii
KEGG pathway gji00311
Class: Metabolism > Biosynthesis of other secondary metabolites
